A KEGG organism pathway
Organism: Yersinia frederiksenii (Prokaryotes > Bacteria > Enterobacteria > Yersinia)
Genes are placed on KEGG's reference pathway by orthology. The organism may not use every step.

Genes:
fadD (AW19_1058): long-chain-fatty-acid--CoA ligase [K01897; EC 6.2.1.3]
AW19_3997: AMP-binding enzyme family protein [K01897; EC 6.2.1.3]
AW19_2900: NADH pyrophosphatase-like rudimentary NUDIX domain protein [K03426; EC 3.6.1.22]
icd (AW19_1544): isocitrate dehydrogenase, NADP-dependent [K00031; EC 1.1.1.42]
katA (AW19_1830): catalase [K03781; EC 1.11.1.6]
sodC (AW19_4088): superoxide dismutase Cu-Zn [K04565; EC 1.15.1.1]
sodB (AW19_1360): superoxide dismutase Fe [K04564; EC 1.15.1.1]
sodA (AW19_3328): superoxide dismutase Mn [K04564; EC 1.15.1.1]

The pathway described above: Peroxisome - Yersinia frederiksenii
KEGG pathway yfr04146
Class: Cellular Processes > Transport and catabolism

Peroxisomes are essential organelles that play a key role in redox signalling and lipid homeostasis. They contribute to many crucial metabolic processes such as fatty acid oxidation, biosynthesis of ether lipids and free radical detoxification. The biogenesis of peroxisomes starts with the early peroxins PEX3, PEX16 and PEX19 and proceeds via several steps. The import of membrane proteins into peroxisomes needs PEX19 for recognition, targeting and insertion via docking at PEX3. Matrix proteins in the cytosol are recognized by peroxisomal targeting signals (PTS) and transported to the docking complex at the peroxisomal membrane. Peroxisomes' deficiencies lead to severe and often fatal inherited peroxisomal disorders (PD). PDs are usually classified in two groups. The first group is disorders of peroxisome biogenesis which include Zellweger syndrome, and the second group is single peroxisomal enzyme deficiencies.
